L-threonine degradation via oxydo-reductase pathway in Streptomyces natalensis ATCC 27448

Class: Amino-acid degradation. Proteins placed by automatic annotation (unreviewed entries).

Sub-pathway: glycine from L-threonine
Step 1 of 2: L-threonine 3-dehydrogenase (EC 1.1.1.103). Genes: tdh (SNA_24090, A0A0D7CKA6)
  L-threonine + NAD(+) = (2S)-2-amino-3-oxobutanoate + NADH + H(+) [RHEA:13161]
Step 2 of 2: glycine C-acetyltransferase (EC 2.3.1.29). Genes: kbl (SNA_24085, A0A0D7CJ67)
  glycine + acetyl-CoA = (2S)-2-amino-3-oxobutanoate + CoA [RHEA:20736]
